Organism: Homo sapiens
Evidence: text mining, prediction, high-throughput screens or automatic expansion of pathway diagrams; not curated as such by hand

Text-mined or predicted regulation:
AR (Androgen receptor) induces transcription of [this gene product] [ExTRI; PMID 21664481, 22155568, 8994191]
FOS (Protein c-Fos) represses transcription of [this gene product] [ExTRI, GEREDB; PMID 17895316, 19850690, 20980388]
FOSB+JUN complex represses transcription of [this gene product] [ExTRI, GEREDB; PMID 17895316, 19850690]
FOSB+JUNB complex represses transcription of [this gene product] [ExTRI, GEREDB; PMID 17895316, 19850690]
FOSB+JUND complex represses transcription of [this gene product] [ExTRI, GEREDB; PMID 17895316, 19850690]
FOSL1+JUN complex represses transcription of [this gene product] [ExTRI, GEREDB; PMID 17895316, 19850690]
FOSL1+JUNB complex represses transcription of [this gene product] [ExTRI, GEREDB; PMID 17895316, 19850690]
FOSL1+JUND complex represses transcription of [this gene product] [ExTRI, GEREDB; PMID 17895316, 19850690]
FOSL2+JUN complex represses transcription of [this gene product] [ExTRI, GEREDB; PMID 17895316, 19850690]
FOSL2+JUNB complex represses transcription of [this gene product] [ExTRI, GEREDB; PMID 17895316, 19850690]
FOSL2+JUND complex represses transcription of [this gene product] [ExTRI, GEREDB; PMID 17895316, 19850690]
FOS+JUN complex represses transcription of [this gene product] [ExTRI, GEREDB; PMID 17895316, 19850690]
FOS+JUNB complex represses transcription of [this gene product] [ExTRI, GEREDB; PMID 17895316, 19850690]
FOS+JUND complex represses transcription of [this gene product] [ExTRI, GEREDB; PMID 17895316, 19850690]
JUN complex represses transcription of [this gene product] [ExTRI, GEREDB; PMID 17895316, 19850690]
JUNB complex represses transcription of [this gene product] [ExTRI, GEREDB; PMID 17895316, 19850690]
JUNB+JUND complex represses transcription of [this gene product] [ExTRI, GEREDB; PMID 17895316, 19850690]
JUND complex represses transcription of [this gene product] [ExTRI, GEREDB; PMID 17895316, 19850690]
JUN+JUNB complex represses transcription of [this gene product] [ExTRI, GEREDB; PMID 17895316, 19850690]
JUN+JUND complex represses transcription of [this gene product] [ExTRI, GEREDB; PMID 17895316, 19850690]
NR5A2 (Nuclear receptor subfamily 5 group A member 2) induces transcription of [this gene product] [GEREDB; PMID 17723227, 19359379]
ESR1 (Estrogen receptor) represses transcription of [this gene product] [GEREDB; PMID 17158782]
NFKB1 complex induces transcription of [this gene product] [ExTRI; PMID 15024051]
NFKB1+NFKB2 complex induces transcription of [this gene product] [ExTRI; PMID 15024051]
NFKB1+REL complex induces transcription of [this gene product] [ExTRI; PMID 15024051]
NFKB1+RELA complex induces transcription of [this gene product] [ExTRI; PMID 15024051]
NFKB1+RELB complex induces transcription of [this gene product] [ExTRI; PMID 15024051]
NFKB2 complex induces transcription of [this gene product] [ExTRI; PMID 15024051]
NFKB2+REL complex induces transcription of [this gene product] [ExTRI; PMID 15024051]
NFKB2+RELA complex induces transcription of [this gene product] [ExTRI; PMID 15024051]
NFKB2+RELB complex induces transcription of [this gene product] [ExTRI; PMID 15024051]
NONO (Non-POU domain-containing octamer-binding protein) induces transcription of [this gene product] [ExTRI; PMID 12530662]
PRDM8 (PR domain zinc finger protein 8) represses transcription of [this gene product] [GEREDB; PMID 19646955]
REL complex induces transcription of [this gene product] [ExTRI; PMID 15024051]
RELA complex induces transcription of [this gene product] [ExTRI; PMID 15024051]
RELA+RELB complex induces transcription of [this gene product] [ExTRI; PMID 15024051]
RELB complex induces transcription of [this gene product] [ExTRI; PMID 15024051]
REL+RELA complex induces transcription of [this gene product] [ExTRI; PMID 15024051]
REL+RELB complex induces transcription of [this gene product] [ExTRI; PMID 15024051]
SFPQ (Splicing factor, proline- and glutamine-rich) induces transcription of [this gene product] [ExTRI; PMID 12530662]
SMAD7 (SMAD family member 7) induces transcription of [this gene product] [ExTRI; PMID 17786540]
SOX17 (Transcription factor SOX-17) induces transcription of [this gene product] [ExTRI; PMID 21664481]
TFAP2A (Transcription factor AP-2-alpha) induces transcription of [this gene product] [ExTRI; PMID 15001547]
TRERF1 (Transcriptional-regulating factor 1) induces transcription of [this gene product] [ExTRI, GEREDB; PMID 15072559]
Transcription factors without a cited paper, each regulates transcription of [this gene product]: CEBPA, CTCF, FOXA1, HNF4A, TBP, TFAP2C [PAZAR, DoRothEA confidence D]

Target: CYP17A1
Identifier: P05093
Protein name: Steroid 17-alpha-hydroxylase/17,20 lyase